MapMan bin: Phytohormone action > signalling peptides > CRP (cysteine-rich-peptide) category > EC1-peptide activity > EC1-precursor polypeptide
Species: Ceratophyllum demersum
Database: MapMan bin assignment (PLAZA 5.0)
Identifier: 11.10.2.5.1
Parent bin: Phytohormone action > signalling peptides > CRP (cysteine-rich-peptide) category > EC1-peptide activity

Genes assigned to this bin (1):
- CDE02G2450
